Pyridoxal phosphate biosynthesis in Dechloromonas denitrificans G6

Genome GCF_020510645.1 (Betaproteobacteria); 4 of 8 orthologous groups present.

- PdxB, 4-phosphoerythronate dehydrogenase (COG1052; EC 1.1.1.290): KI615_RS05785 (WP_226472569.1, 318 aa)
  4-phospho-D-erythronate + NAD(+) = (R)-3-hydroxy-2-oxo-4-phosphooxybutanoate + NADH + H(+)
- dxs, Deoxyxylulose-5-phosphate synthase (COG1154; EC 2.2.1.7): KI615_RS15610 (WP_226471273.1, 617 aa)
  D-glyceraldehyde 3-phosphate + pyruvate + H(+) = 1-deoxy-D-xylulose 5-phosphate + CO2
- pdxA, 4-hydroxy-L-threonine phosphate dehydrogenase PdxA (COG1995; EC 1.1.1.262): KI615_RS19385 (WP_226471691.1, 331 aa)
  4-(phosphooxy)-L-threonine + NAD(+) = 3-amino-2-oxopropyl phosphate + CO2 + NADH
- pdxJ, Pyridoxine 5'-phosphate synthase PdxJ (COG0854; EC 2.6.99.2): KI615_RS11760 (WP_226414893.1, 251 aa)
  3-amino-2-oxopropyl phosphate + 1-deoxy-D-xylulose 5-phosphate = pyridoxine 5'-phosphate + phosphate + 2 H2O + H(+)
Not found in this genome: pdxK (COG2240), pdxH (COG0259), SNZ1 (COG0214), SNZ2 (COG0311)
